# Photosynthesis > photophosphorylation > photosystem II > photosynthetic acclimation

Organism: Ananas comosus
Source: MapMan bin assignment (PLAZA 5.0)

Photosynthesis > photophosphorylation > photosystem II > photosynthetic acclimation > regulatory phosphorylation (4):
- Aco005794
- Aco018686
- LOC109722229 (serine/threonine-protein kinase STN7, chloroplastic)
- LOC109728276 (serine/threonine-protein kinase STN8, chloroplastic)

Photosynthesis > photophosphorylation > photosystem II > photosynthetic acclimation > regulatory acetylation (1):
- LOC109727937 (serotonin N-acetyltransferase 1, chloroplastic)

Photosynthesis > photophosphorylation > photosystem II > photosynthetic acclimation > non-photochemical quenching (NPQ) (11):
Aco000239 Aco001759 Aco008322 Aco008453 Aco014765 Aco016089 Aco018515 Aco020827 Aco021882 LOC109710908 LOC109724376

Photosynthesis > photophosphorylation > photosystem II > photosynthetic acclimation > thylakoid grana stacking (8):
- LOC109708262 (protein CURVATURE THYLAKOID 1B, chloroplastic-like)
- LOC109712800 (uncharacterized LOC109712800)
- Aco018127
- LOC109713604 (protein CURVATURE THYLAKOID 1B, chloroplastic-like)
- LOC109711660 (protein CURVATURE THYLAKOID 1A, chloroplastic-like)
- Aco001057
- Aco002743
- LOC109722628 (uncharacterized LOC109722628)

Photosynthesis > photophosphorylation > photosystem II > photosynthetic acclimation > acclimation factor activities (6):
- LOC109706895 (stress enhanced protein 2, chloroplastic)
- LOC109712015 (uncharacterized LOC109712015)
- LOC109717816 (thylakoid lumenal 16.5 kDa protein, chloroplastic)
- LOC109718944 (stress enhanced protein 1, chloroplastic)
- LOC109722083 (thylakoid membrane protein slr0575)
- LOC109724443 (uncharacterized LOC109724443)

Identifier: 1.1.1.5
Parent bin: Photosynthesis > photophosphorylation > photosystem II
Child terms with annotated genes: Photosynthesis > photophosphorylation > photosystem II > photosynthetic acclimation > regulatory phosphorylation (4); Photosynthesis > photophosphorylation > photosystem II > photosynthetic acclimation > regulatory acetylation (1); Photosynthesis > photophosphorylation > photosystem II > photosynthetic acclimation > non-photochemical quenching (NPQ) (11); Photosynthesis > photophosphorylation > photosystem II > photosynthetic acclimation > thylakoid grana stacking (8); Photosynthesis > photophosphorylation > photosystem II > photosynthetic acclimation > acclimation factor activities (6)
